Protein modification > phosphorylation > TKL protein kinase superfamily > RLCK-VIII receptor-like protein kinase families
Digitaria exilis, MapMan bin assignment (PLAZA 5.0)

Identifier: 18.4.1.38
Parent bin: Protein modification > phosphorylation > TKL protein kinase superfamily
Child terms with annotated genes: Protein modification > phosphorylation > TKL protein kinase superfamily > RLCK-VIII receptor-like protein kinase families > receptor-like protein kinase (RLCK-VIII) (14); Protein modification > phosphorylation > TKL protein kinase superfamily > RLCK-VIII receptor-like protein kinase families > receptor-like protein kinase (RLCK-VIII-sis) (2)

Protein modification > phosphorylation > TKL protein kinase superfamily > RLCK-VIII receptor-like protein kinase families > receptor-like protein kinase (RLCK-VIII) (14):
Dexi3B01G0010600, Dexi6B01G0019000, Dexi6A01G0019940, Dexi2A01G0010920, Dexi5A01G0014790, Dexi9A01G0010900, Dexi9B01G0010430, Dexi1A01G0017660, Dexi5B01G0013930, Dexi2B01G0010260, Dexi7A01G0010800, Dexi3A01G0010420, Dexi1B01G0016510, Dexi5A01G0013810

Protein modification > phosphorylation > TKL protein kinase superfamily > RLCK-VIII receptor-like protein kinase families > receptor-like protein kinase (RLCK-VIII-sis) (2):
Dexi1B01G0000800 Dexi1A01G0000880
